FAD biosynthesis in Pseudomonas jessenii

Class: Cofactor biosynthesis. Proteins placed by automatic annotation (unreviewed entries).

Sub-pathway: FAD from FMN
Step 1 of 1: FAD synthase (EC 2.7.7.2); riboflavin kinase (EC 2.7.1.26). Genes: SAMN04490187_0081 (A0A1H4I9F2), ribF (FHG55_10920, A0A5C4KYR3)
  FMN + ATP + H(+) = FAD + diphosphate [RHEA:17237]
  riboflavin + ATP = FMN + ADP + H(+) [RHEA:14357]
